Myo-inositol degradation into D-glucuronate in Colletotrichum simmondsii

Class: Polyol metabolism. Proteins placed by automatic annotation (unreviewed entries).

Sub-pathway: D-glucuronate from myo-inositol
Step 1 of 1: inositol oxygenase (EC 1.13.99.1). Genes: CSIM01_04358 (A0A135T7C3)
  myo-inositol + O2 = D-glucuronate + H2O + H(+) [RHEA:23696]
